Citric acid cycle in Lachnospiraceae nov ERR2230144
Subsystem of AGORA2 Lachnospiraceae nov ERR2230144, a genome-scale metabolic model of Lachnospiraceae nov ERR2230144, version 2.01. It holds 7 reactions and 7 genes.
Reactions are grouped by the subsystem they have in other AGORA2 strains.

1. Citrate Lyase, EC 4.1.3.6
   Citrate => Acetate + Oxaloacetate  (cytoplasm)
   Genes: ERR2230144.contigs.RAST.CDS.2306 or ERR2230144.contigs.RAST.CDS.2307 or ERR2230144.contigs.RAST.CDS.2305
   Rhea 10763; KEGG R00362; MetaNetX MNXR96731

2. phosphoenolpyruvate carboxykinase, EC 4.1.1.49
   ATP + Oxaloacetate <=> ADP + Carbon dioxide + Phosphoenolpyruvate  (cytoplasm)
   Genes: ERR2230144.contigs.RAST.CDS.1332
   MetaNetX MNXR4383

3. fumarate reductase, EC 1.3.99.1
   Fumarate + Menaquinol 8 => Menaquinone 8 + Succinate  (cytoplasm)
   MetaNetX MNXR26704

4. fumarate reductase, EC 1.3.99.1
   2-Demethylmenaquinol 8 + Fumarate => 2-Demethylmenaquinone 8 + Succinate  (cytoplasm)
   MetaNetX MNXR69006

5. fumarate reductase, EC 1.3.99.1
   Fumarate + Ubiquinol-8 => Ubiquinone-8 + Succinate  (cytoplasm)

6. Fumarase, EC 4.2.1.2
   Fumarate + Water <=> L-malate  (cytoplasm)
   Genes: ERR2230144.contigs.RAST.CDS.157 or ERR2230144.contigs.RAST.CDS.156
   Rhea 12463; KEGG R01082; MetaNetX MNXR99705

7. isocitrate dehydrogenase NAD, EC 1.1.1.41
   Isocitrate + Nicotinamide adenine dinucleotide <=> 2-Oxoglutarate + Carbon dioxide + Nicotinamide adenine dinucleotide - reduced  (cytoplasm)
   Genes: ERR2230144.contigs.RAST.CDS.1503
   MetaNetX MNXR31728

Genes: ERR2230144.contigs.RAST.CDS.2306, ERR2230144.contigs.RAST.CDS.2307, ERR2230144.contigs.RAST.CDS.2305, ERR2230144.contigs.RAST.CDS.157, ERR2230144.contigs.RAST.CDS.156, ERR2230144.contigs.RAST.CDS.1503, ERR2230144.contigs.RAST.CDS.1332